EMBL GEMs Sporosarcina ureae P17a: Lipids
Organism: Sporosarcina ureae P17a
6 reactions and 7 genes.
The model file names no subsystems; reactions are grouped by the subsystem or pathway that their identifiers have in BiGG, VMH, KEGG or MetaCyc, so a group may be only a fragment of its pathway.

- Acetyl-CoA + Decanoyl CoA <=> 3-Oxododecanoyl-CoA + CoA in the cytosol. Acetyl CoA C acyltransferase  decanoyl CoA (EC 2.3.1.16), encoded by WP_083033043.1.
- Acetyl-CoA + Dodecanoyl CoA n C120CoA <=> 3-Oxotetradecanoyl-CoA + CoA in the cytosol. Acetyl CoA C acyltransferase  dodecanoyl CoA, encoded by WP_083033043.1.
- O2 + 2 2-Methylbutanoyl-CoA => 2 H2O + 2 Trans-2-Methylbut-2-enoyl-CoA in the cytosol. Acyl CoA dehydrogenase  2 methylbutnoyl CoA (EC 1.3.99.2), encoded by WP_083032046.1 or WP_083032692.1 or WP_083035904.1.
- NAD+ + Decanoyl CoA <=> Trans-Dec-2-enoyl-CoA + H+ + NADH in the cytosol. Acyl CoA dehydrogenase  decanoyl CoA (EC 1.1.1, 1.3.99.3), encoded by WP_083034929.1 or WP_083034930.1.
- NAD+ + Dodecanoyl CoA n C120CoA <=> H+ + NADH + Trans Dodec 2 enoyl CoA in the cytosol. Acyl CoA dehydrogenase  dodecanoyl CoA, encoded by WP_083034929.1 or WP_083034930.1.
- NAD+ + 3-Hydroxy-2-methylpropanoate => H+ + NADH + S Methylmalonate semialdehyde in the cytosol. 3 hydroxyacyl CoA dehydrogenase, encoded by WP_083033046.1.